A KEGG organism pathway
Organism: Alexandromys fortis (reed vole) (Eukaryotes > Animals > Mammals > Rodents)
Projected from a reference pathway through KEGG orthologs, so not all of it need apply to this organism.

Reactions:
- OPC8-CoA => trans-2-Enoyl-OPC8-CoA. OPC8-CoA + FAD <=> trans-2-Enoyl-OPC8-CoA + FADH2 (R07888, EC 1.3.3.6). Catalysed by acyl-CoA oxidase: Acox1 (126500548), Acox3 (126500818).
- 3-Oxo-OPC8-CoA => OPC6-CoA. OPC6-CoA + Acetyl-CoA <=> CoA + 3-Oxo-OPC8-CoA (R07891, EC 2.3.1.16). Catalysed by acetyl-CoA acyltransferase 1: 126501080, 126501131.
- OPC6-CoA => trans-2-Enoyl-OPC6-CoA. OPC6-CoA + FAD <=> trans-2-Enoyl-OPC6-CoA + FADH2 (R07892, EC 1.3.3.6). Catalysed by acyl-CoA oxidase: Acox1, Acox3.
- 3-Oxo-OPC6-CoA => OPC4-CoA. OPC4-CoA + Acetyl-CoA <=> CoA + 3-Oxo-OPC6-CoA (R07895, EC 2.3.1.16). Catalysed by acetyl-CoA acyltransferase 1: 126501080, 126501131.
- OPC4-CoA => trans-2-Enoyl-OPC4-CoA. OPC4-CoA + FAD <=> trans-2-Enoyl-OPC4-CoA + FADH2 (R07896, EC 1.3.3.6). Catalysed by acyl-CoA oxidase: Acox1, Acox3.
- 3-Oxo-OPC4-CoA => (+)-7-Isojasmonic acid CoA. (+)-7-Isojasmonic acid CoA + Acetyl-CoA <=> CoA + 3-Oxo-OPC4-CoA (R07899, EC 2.3.1.16). Catalysed by acetyl-CoA acyltransferase 1: 126501080, 126501131.
- (9Z,12Z,15Z)-Octadecatrienoic acid => Stearidonic acid. (9Z,12Z,15Z)-Octadecatrienoic acid + Reduced acceptor + Oxygen <=> Stearidonic acid + Acceptor + 2 H2O (R07861, EC 1.14.19.-). Catalysed by acyl-CoA 6-desaturase (Delta-6 desaturase): Fads2 (126498526).
- Phosphatidylcholine => (9Z,12Z,15Z)-Octadecatrienoic acid. Phosphatidylcholine + H2O <=> 1-Acyl-sn-glycero-3-phosphocholine + (9Z,12Z,15Z)-Octadecatrienoic acid (R07859, EC 3.1.1.4). Catalysed by secretory phospholipase A2: 126490690, Pla2g1b (126494304), Pla2g3 (126500971), Pla2g12b (126502271), Pla2g2f (126506753), Pla2g2c (126507761), Pla2g2d (126508280), Pla2g12a (126508436), Pla2g5 (126509287), 126509293, Pla2g2e (126509322), 126509333; phospholipase B1, membrane-associated: Plb1 (126494311); cytosolic phospholipase A2: Pla2g4c (126494649), Pla2g4d (126495156), Pla2g4b (126495559), Pla2g4e (126496837), Pla2g4f (126496849), Pla2g4a (126514185); calcium-independent phospholipase A2: Pla2g6 (126515802); HRAS-like suppressor 3: 126498664.
- Phosphatidylcholine => (9Z,12Z,15Z)-Octadecatrienoic acid. Phosphatidylcholine + H2O <=> 2-Acyl-sn-glycero-3-phosphocholine + (9Z,12Z,15Z)-Octadecatrienoic acid (R07860, EC 3.1.1.32). Catalysed by HRAS-like suppressor 3: 126498664.

The pathway described above: alpha-Linolenic acid metabolism - Alexandromys fortis (reed vole)
KEGG pathway mfot00592
Class: Metabolism > Lipid metabolism
